# ORGLA07G0201100 targets (part 12 of 14)

Organism: Oryza glaberrima
Source: PlantRegMap

Genes with the motif in their promoter, continued:
ORGLA10G0074200, EPlOGLG00000002524, ORGLA01G0350500, ORGLA03G0307600, ORGLA08G0234800, ORGLA08G0060600, ORGLA12G0045100, EPlOGLG00000024419, ORGLA04G0030400, ORGLA07G0029500, ORGLA08G0040900, EPlOGLG00000016858, ORGLA06G0063600, ORGLA02G0255400, ORGLA09G0137300, ORGLA09G0104300, ORGLA07G0054800, ORGLA01G0041600, ORGLA07G0205800, ORGLA03G0317300, EPlOGLG00000001920, ORGLA01G0172600, EPlOGLG00000038659, ORGLA10G0119500, ORGLA02G0150500,
EPlOGLG00000004111, EPlOGLG00000001489, ORGLA09G0080700, ORGLA07G0241200, ORGLA06G0043700, ORGLA05G0186100, ORGLA01G0002800, ORGLA10G0111800, ORGLA01G0166900, ORGLA01G0112000, ORGLA09G0053500, ORGLA11G0155300, ORGLA11G0108300, ORGLA02G0070000, ORGLA05G0035400, ORGLA02G0326400, ORGLA12G0136900, ORGLA12G0012700, ORGLA01G0256200, ORGLA02G0273600, EPlOGLG00000035037, ORGLA09G0140400, ORGLA06G0195100, ORGLA06G0194800, ORGLA04G0072300,
ORGLA01G0386000, ORGLA01G0379700, ORGLA01G0082900, EPlOGLG00000001218, EPlOGLG00000021578, ORGLA03G0180000, ORGLA06G0043500, ORGLA02G0323200, ORGLA12G0146600, ORGLA07G0037700, EPlOGLG00000017388, ORGLA12G0060200, ORGLA01G0311100, ORGLA01G0269900, EPlOGLG00000029762, ORGLA07G0193000, ORGLA02G0172700, ORGLA09G0095700, ORGLA01G0019800, ORGLA06G0140200, ORGLA03G0086400, EPlOGLG00000017990, ORGLA10G0148000, ORGLA01G0114100, EPlOGLG00000007453,
EPlOGLG00000024515, EPlOGLG00000026840, ORGLA02G0020900, ORGLA09G0115100, ORGLA10G0081900, EPlOGLG00000030722, ORGLA01G0054900, EPlOGLG00000003095, ORGLA08G0007100, EPlOGLG00000035218, ORGLA01G0248100, ORGLA01G0357800, ORGLA09G0129200, ORGLA05G0191100, ORGLA07G0031000, ORGLA07G0192900, ORGLA05G0084100, Ogla0085P19.24, EPlOGLG00000011791, ORGLA01G0392800, EPlOGLG00000025482, ORGLA08G0176500, EPlOGLG00000036717, ORGLA01G0083800, ORGLA03G0258300,
ORGLA05G0031600, ORGLA07G0050700, ORGLA11G0146800, EPlOGLG00000004203, ORGLA09G0102900, ORGLA03G0127700, ORGLA04G0260200, ORGLA01G0168800, ORGLA07G0031500, ORGLA05G0008600, ORGLA02G0179500, EPlOGLG00000007052, EPlOGLG00000004455, ORGLA11G0208000, ORGLA04G0106900, ORGLA08G0095300, ORGLA01G0322000, EPlOGLG00000027053, ORGLA11G0210400, ORGLA05G0085700, EPlOGLG00000020162, ORGLA03G0202400, EPlOGLG00000033680, EPlOGLG00000004331, EPlOGLG00000031381,
ORGLA07G0039600, ORGLA11G0113700, ORGLA06G0138900, ORGLA02G0145900, ORGLA09G0041800, EPlOGLG00000035837, ORGLA07G0144600, EPlOGLG00000024308, ORGLA03G0313900, ORGLA03G0061400, ORGLA08G0152500, EPlOGLG00000025994, EPlOGLG00000030625, ORGLA01G0096400, ORGLA06G0010400, ORGLA08G0042400, EPlOGLG00000033575, ORGLA01G0271400, ORGLA04G0076600, ORGLA11G0059400, ORGLA11G0158600, ORGLA07G0264800, ORGLA09G0124500, ORGLA02G0104100, ORGLA05G0053200,
ORGLA10G0075100, ORGLA03G0215100, ORGLA04G0217200, ORGLA05G0125200, ORGLA04G0200600, ORGLA08G0163500, ORGLA02G0072600, ORGLA05G0176600, ORGLA04G0262900, EPlOGLG00000024329, ORGLA11G0061600, ORGLA06G0162000, ORGLA08G0092400, ORGLA09G0148900, ORGLA05G0048500, EPlOGLG00000036462, ORGLA04G0263900, EPlOGLG00000014921, ORGLA05G0148800, EPlOGLG00000002118, ORGLA03G0037400, ORGLA06G0044100, ORGLA06G0205200, ORGLA06G0005000, ORGLA07G0109200,
ORGLA12G0017600, ORGLA05G0133500, ORGLA05G0179300, ORGLA03G0103800, ORGLA02G0201900, ORGLA03G0404400, ORGLA03G0306200, ORGLA09G0028900, ORGLA03G0201200, ORGLA03G0176000, ORGLA04G0105900, ORGLA01G0187800, EPlOGLG00000024533, ORGLA07G0160700, ORGLA09G0152100, ORGLA08G0040200, ORGLA01G0262600, ORGLA03G0127200, EPlOGLG00000018643, ORGLA05G0208900, ORGLA06G0146700, ORGLA08G0028900, ORGLA08G0150100, ORGLA08G0150400, EPlOGLG00000023975,
EPlOGLG00000010017, EPlOGLG00000002908, ORGLA01G0030200, ORGLA03G0240200, ORGLA10G0070900, ORGLA07G0175600, EPlOGLG00000014937, ORGLA05G0048000, EPlOGLG00000034141, ORGLA05G0194700, ORGLA08G0131100, ORGLA09G0040700, EPlOGLG00000010336, EPlOGLG00000034560, ORGLA10G0119000, ORGLA08G0079500, ORGLA10G0081700, ORGLA04G0152700, ORGLA03G0060900, ORGLA01G0017600, ORGLA08G0000200, ORGLA10G0107300, ORGLA03G0368700, ORGLA08G0007000, EPlOGLG00000007902,
ORGLA10G0165300, ORGLA02G0234300, ORGLA03G0144000, ORGLA03G0115300, ORGLA07G0139300, ORGLA02G0036700, ORGLA06G0027800, ORGLA08G0000300, ORGLA04G0154800, EPlOGLG00000035474, ORGLA01G0244700, ORGLA07G0173800, ORGLA02G0029100, ORGLA11G0103400, EPlOGLG00000029876, EPlOGLG00000030215, ORGLA12G0074400, ORGLA09G0009200, ORGLA03G0279300, ORGLA12G0122700, ORGLA03G0142200, ORGLA06G0186600, ORGLA10G0140400, EPlOGLG00000037605, ORGLA10G0030800,
EPlOGLG00000023675, ORGLA07G0103900, ORGLA01G0350000, ORGLA04G0258300, ORGLA09G0142100, ORGLA07G0200400, ORGLA02G0068400, ORGLA09G0062400, ORGLA01G0211500, ORGLA12G0035600, ORGLA04G0235200, ORGLA06G0243700, ORGLA02G0172500, ORGLA12G0099600, ORGLA06G0081400, EPlOGLG00000018312, ORGLA03G0136500, ORGLA02G0288900, ORGLA02G0249300, EPlOGLG00000024501, EPlOGLG00000027109, ORGLA12G0177900, ORGLA11G0198500, EPlOGLG00000019986, ORGLA06G0210300,
EPlOGLG00000031449, ORGLA01G0060900, ORGLA07G0257000, ORGLA12G0133800, EPlOGLG00000018480, ORGLA04G0092800, ORGLA04G0119500, ORGLA12G0093000, ORGLA03G0321300, ORGLA08G0144600, ORGLA05G0131500, ORGLA06G0016300, ORGLA06G0070100, EPlOGLG00000036536, ORGLA10G0141800, ORGLA01G0213100, ORGLA10G0030300, EPlOGLG00000033655, ORGLA10G0014300, ORGLA11G0132700, EPlOGLG00000009119, ORGLA08G0193900, EPlOGLG00000005893, ORGLA12G0135100, ORGLA02G0021200,
ORGLA08G0032600, EPlOGLG00000025465, ORGLA11G0076400, EPlOGLG00000007603, ORGLA01G0205500, ORGLA03G0151500, EPlOGLG00000006615, ORGLA01G0026100, EPlOGLG00000033903, ORGLA03G0065400, ORGLA10G0160100, ORGLA06G0082700, ORGLA02G0017900, ORGLA11G0213200, ORGLA02G0136200, ORGLA06G0189600, EPlOGLG00000006961, ORGLA02G0198200, ORGLA09G0004600, ORGLA09G0076700, ORGLA05G0097700, ORGLA03G0196100, ORGLA12G0007700, ORGLA06G0001700, ORGLA09G0007500,
ORGLA11G0008600, ORGLA01G0039800, ORGLA08G0216500, ORGLA06G0294000, ORGLA06G0140000, ORGLA04G0171400, ORGLA01G0044300, ORGLA04G0222400, ORGLA01G0060200, ORGLA02G0191000, ORGLA01G0140000, ORGLA05G0247400, ORGLA12G0154300, ORGLA07G0072100, ORGLA06G0149000, EPlOGLG00000027017, ORGLA12G0106900, ORGLA04G0030700, ORGLA02G0236700, ORGLA06G0061200, ORGLA01G0289000, ORGLA03G0074400, EPlOGLG00000009283, ORGLA02G0072800, ORGLA04G0233300,
EPlOGLG00000000821, ORGLA05G0115300, ORGLA05G0067000, ORGLA06G0290000, ORGLA08G0032300, EPlOGLG00000006491, EPlOGLG00000001659, ORGLA10G0056000, ORGLA10G0141400, ORGLA06G0159500, ORGLA02G0288200, ORGLA11G0171700, ORGLA12G0172600, ORGLA01G0293000, ORGLA07G0033100, ORGLA12G0172000, ORGLA06G0018700, ORGLA07G0108000, EPlOGLG00000019412, ORGLA12G0028000, ORGLA05G0092900, ORGLA03G0338100, ORGLA07G0008700, ORGLA04G0016700, ORGLA04G0024600,
EPlOGLG00000030055, ORGLA12G0136600, ORGLA07G0193100, ORGLA05G0127500, ORGLA07G0243400, ORGLA07G0115400, ORGLA03G0020300, EPlOGLG00000012260, ORGLA06G0074300, ORGLA03G0297100, ORGLA01G0115300, ORGLA04G0157400, EPlOGLG00000038687, ORGLA08G0203100, ORGLA07G0123700, ORGLA08G0017800, ORGLA10G0120500, ORGLA04G0182900, ORGLA12G0144700, ORGLA05G0214800, ORGLA03G0078500, ORGLA05G0036800, ORGLA07G0034600, EPlOGLG00000018028, ORGLA03G0361000,
ORGLA08G0132400, ORGLA01G0403100, EPlOGLG00000035343, ORGLA10G0143900, ORGLA03G0405900, ORGLA11G0167300, ORGLA02G0329800, ORGLA01G0096200, EPlOGLG00000025464, EPlOGLG00000032060, ORGLA04G0219000, ORGLA05G0091000, ORGLA11G0166200, ORGLA03G0330000, ORGLA04G0145500, ORGLA06G0093600, ORGLA01G0019500, ORGLA02G0310400, ORGLA09G0027100, ORGLA09G0129600, ORGLA09G0008300, ORGLA06G0062100, ORGLA08G0157500, ORGLA10G0047900, EPlOGLG00000002367,
ORGLA07G0115200, ORGLA06G0178200, ORGLA06G0198000, ORGLA03G0005900, ORGLA05G0214500, ORGLA02G0327800, ORGLA09G0130700, ORGLA04G0255800, ORGLA10G0133500, ORGLA02G0069900, EPlOGLG00000030524, EPlOGLG00000001845, ORGLA01G0046100, EPlOGLG00000040152, EPlOGLG00000022959, EPlOGLG00000004082, EPlOGLG00000033436, EPlOGLG00000005098, ORGLA03G0387300, ORGLA09G0137700, ORGLA02G0248400, ORGLA03G0314700, ORGLA06G0039600, EPlOGLG00000011254, ORGLA05G0217100,
ORGLA07G0080300, ORGLA04G0169400, ORGLA03G0266900, ORGLA06G0233900, ORGLA02G0232500, ORGLA09G0086600, ORGLA10G0034000, ORGLA11G0143000, ORGLA11G0218800, ORGLA08G0024100, ORGLA02G0076400, ORGLA06G0293800, ORGLA09G0122200, ORGLA12G0022400, ORGLA09G0073300, ORGLA02G0298200, ORGLA02G0016000, ORGLA07G0097100, EPlOGLG00000007866, ORGLA01G0258000, ORGLA06G0168500, ORGLA06G0230200, EPlOGLG00000020240, ORGLA01G0078400, ORGLA01G0167800,
ORGLA08G0127600, ORGLA07G0072900, ORGLA05G0043500, ORGLA07G0165000, ORGLA01G0352400, EPlOGLG00000009486, ORGLA02G0086300, ORGLA01G0033500, ORGLA02G0202600, ORGLA02G0197500, ORGLA03G0130900, ORGLA03G0201000, EPlOGLG00000020197, ORGLA01G0029100, ORGLA01G0181300, ORGLA04G0254200, ORGLA12G0013200, EPlOGLG00000002528, ORGLA07G0119400, ORGLA10G0123900, ORGLA07G0001200, ORGLA10G0001200, ORGLA11G0162300, ORGLA03G0377600, ORGLA04G0121500,
ORGLA09G0098600, EPlOGLG00000028482, ORGLA02G0020200, ORGLA07G0204500, ORGLA05G0060400, ORGLA01G0026900, ORGLA01G0251800, ORGLA03G0293400, ORGLA01G0350300, ORGLA02G0204700, ORGLA11G0149000, ORGLA08G0170600, ORGLA10G0091700, ORGLA11G0159500, ORGLA05G0150100, ORGLA09G0038200, EPlOGLG00000019029, EPlOGLG00000022773, ORGLA09G0182600, EPlOGLG00000023736, ORGLA07G0168400, ORGLA11G0131900, ORGLA02G0185700, ORGLA04G0259100, ORGLA07G0016400,
ORGLA07G0050000, ORGLA09G0130600, ORGLA01G0134000, ORGLA03G0093800, ORGLA06G0285800, EPlOGLG00000022977, ORGLA01G0022700, EPlOGLG00000032202, EPlOGLG00000034611, ORGLA09G0007800, ORGLA04G0225100, ORGLA01G0267300, EPlOGLG00000037468, ORGLA04G0223700, ORGLA07G0000100, ORGLA06G0033900, ORGLA04G0239100, ORGLA02G0119200, EPlOGLG00000018617, ORGLA01G0352000, ORGLA09G0138900, ORGLA03G0201900, EPlOGLG00000011833, ORGLA08G0182900, ORGLA02G0015000,
ORGLA06G0167800, EPlOGLG00000027042, EPlOGLG00000025401, ORGLA12G0077200, ORGLA02G0052900, ORGLA09G0143300, EPlOGLG00000009585, EPlOGLG00000009391, ORGLA11G0068400, ORGLA05G0219300, ORGLA03G0274800, ORGLA11G0022700, ORGLA07G0019900, ORGLA07G0042000, EPlOGLG00000039380, ORGLA11G0113500, ORGLA04G0235000, ORGLA06G0154000, ORGLA06G0065000, ORGLA03G0053000, ORGLA02G0081800, ORGLA07G0259000, ORGLA11G0154600, EPlOGLG00000037693, ORGLA10G0164200,
ORGLA09G0133900, ORGLA01G0160700, ORGLA05G0037900, EPlOGLG00000032548, ORGLA10G0082700, ORGLA01G0022300, ORGLA09G0181800, EPlOGLG00000016421, ORGLA08G0189700, EPlOGLG00000001356, ORGLA07G0182000, ORGLA10G0121200, ORGLA06G0099700, ORGLA05G0141600, ORGLA06G0214800, EPlOGLG00000020254, ORGLA01G0003500, ORGLA02G0176100, ORGLA03G0255900, ORGLA07G0170200, ORGLA03G0253700, EPlOGLG00000007399, ORGLA08G0121700, ORGLA04G0068900, ORGLA07G0148500,
ORGLA09G0062800, ORGLA05G0099000, EPlOGLG00000032695, ORGLA10G0021900, EPlOGLG00000009125, EPlOGLG00000022744, ORGLA08G0109300, EPlOGLG00000019946, ORGLA04G0148900, ORGLA09G0077700, ORGLA05G0033200, ORGLA05G0014700, EPlOGLG00000015241, ORGLA12G0166300, ORGLA11G0152300, ORGLA08G0135500, ORGLA01G0369300, ORGLA03G0202000, EPlOGLG00000002124, ORGLA03G0263400, ORGLA05G0044500, EPlOGLG00000020997, EPlOGLG00000002001, EPlOGLG00000029675, EPlOGLG00000016080,
EPlOGLG00000005890, ORGLA06G0090500, EPlOGLG00000036371, ORGLA04G0085500, ORGLA10G0127900, ORGLA07G0042500, ORGLA08G0045600, EPlOGLG00000032316, ORGLA08G0127200, ORGLA07G0049900, EPlOGLG00000026022, ORGLA11G0032200, ORGLA09G0089400, ORGLA07G0144000, ORGLA05G0031200, ORGLA05G0014400, ORGLA08G0151600, ORGLA05G0049100, ORGLA04G0150100, EPlOGLG00000037680, ORGLA09G0041100, EPlOGLG00000034123, ORGLA01G0288300, ORGLA03G0411800, EPlOGLG00000022060,
ORGLA10G0109000, ORGLA11G0145800, ORGLA04G0272200, ORGLA07G0178400, ORGLA06G0019200, ORGLA11G0029300, ORGLA04G0174400, ORGLA10G0078000, EPlOGLG00000019374, EPlOGLG00000030440, EPlOGLG00000025475, EPlOGLG00000016487, ORGLA02G0284300, ORGLA03G0177400, ORGLA02G0041400, ORGLA07G0143800, ORGLA06G0235800, ORGLA03G0166400, ORGLA09G0115200, EPlOGLG00000005805, EPlOGLG00000024601, ORGLA10G0065400, ORGLA01G0065700, EPlOGLG00000033604, ORGLA06G0202400,
ORGLA01G0334100, ORGLA03G0053400, ORGLA08G0046400, EPlOGLG00000001667, ORGLA02G0260100, EPlOGLG00000020042, ORGLA09G0180900, ORGLA01G0371900, ORGLA05G0230300, ORGLA03G0360100, ORGLA12G0118000, ORGLA10G0019700, ORGLA02G0136800, ORGLA06G0166100, ORGLA07G0084900, ORGLA12G0040400, EPlOGLG00000005531, ORGLA02G0250600, ORGLA09G0138400, EPlOGLG00000001944, ORGLA03G0126500, EPlOGLG00000030153, ORGLA08G0049900, ORGLA10G0138600, ORGLA06G0048400,
EPlOGLG00000035863, EPlOGLG00000026680, ORGLA12G0142700, ORGLA04G0187000, ORGLA04G0117600, ORGLA01G0114400, EPlOGLG00000040969, ORGLA09G0123700, ORGLA06G0003500, ORGLA03G0345000, ORGLA05G0016900, ORGLA08G0227500, EPlOGLG00000009036, ORGLA12G0120900, EPlOGLG00000037311, EPlOGLG00000013820, ORGLA08G0231200, ORGLA06G0031400, ORGLA08G0179900, ORGLA01G0366600, LSM8, EPlOGLG00000027078, ORGLA05G0028600, ORGLA06G0161700, ORGLA04G0242200,
ORGLA07G0207400, ORGLA04G0098600, ORGLA04G0109700, EPlOGLG00000024320, ORGLA02G0222700, ORGLA03G0316700, EPlOGLG00000028653, ORGLA08G0003400, ORGLA08G0094000, ORGLA04G0118600, ORGLA03G0388100, ORGLA03G0366100, EPlOGLG00000031641, ORGLA08G0141200, ORGLA10G0076700, ORGLA02G0312700, ORGLA08G0228500, ORGLA04G0087700, ORGLA04G0005200, ORGLA01G0284000, ORGLA09G0148100, ORGLA06G0074600, ORGLA06G0108900, ORGLA03G0181700, ORGLA01G0255800,
ORGLA09G0120300, ORGLA03G0301400, ORGLA01G0333600, ORGLA01G0222500, EPlOGLG00000019889, ORGLA12G0118400, ORGLA01G0100000, ORGLA06G0062300, EPlOGLG00000031419, EPlOGLG00000033866, ORGLA11G0181900, ORGLA02G0198000, ORGLA01G0111800, ORGLA05G0191800, EPlOGLG00000013630, ORGLA12G0176800, ORGLA02G0192400, EPlOGLG00000034490, ORGLA08G0020000, ORGLA01G0259400, ORGLA06G0286600, ORGLA09G0126100, EPlOGLG00000032776, ORGLA07G0056400, EPlOGLG00000007098,
ORGLA02G0239700, EPlOGLG00000035376, ORGLA04G0197200, EPlOGLG00000017834, ORGLA05G0064600, ORGLA05G0024600, ORGLA12G0135300, EPlOGLG00000013404, ORGLA10G0011000, EPlOGLG00000023578, ORGLA03G0151900, ORGLA01G0156200, ORGLA01G0005000, ORGLA02G0007000, EPlOGLG00000025988, ORGLA08G0119800, ORGLA02G0225400, EPlOGLG00000034158, ORGLA08G0237100, ORGLA02G0006200, EPlOGLG00000007236, ORGLA06G0138700, EPlOGLG00000003103, ORGLA07G0215500, ORGLA08G0188800,
ORGLA05G0219200, ORGLA11G0100100, EPlOGLG00000025084, ORGLA05G0216600, EPlOGLG00000020063, ORGLA05G0008200, EPlOGLG00000040228, ORGLA08G0184200, ORGLA03G0151000, ORGLA11G0109000, ORGLA09G0013000, ORGLA06G0169200, ORGLA10G0131900, ORGLA03G0169000, ORGLA05G0172800, ORGLA04G0037200, EPlOGLG00000010271, ORGLA02G0227000, ORGLA03G0367100, ORGLA03G0303000, ORGLA11G0008800, ORGLA04G0173100, ORGLA07G0061400, EPlOGLG00000040586, EPlOGLG00000031775,
ORGLA01G0152900, ORGLA04G0159200, ORGLA04G0071500, ORGLA03G0258700, ORGLA07G0177800, ORGLA04G0097400, EPlOGLG00000002768, ORGLA10G0078100, EPlOGLG00000029624, EPlOGLG00000006932, ORGLA03G0121400, ORGLA06G0054100, ORGLA12G0192100, ORGLA04G0122700, ORGLA07G0238600, EPlOGLG00000031345, ORGLA05G0201500, ORGLA07G0173700, ORGLA06G0211200, ORGLA04G0019200, EPlOGLG00000008480, ORGLA09G0063600, ORGLA04G0226000, ORGLA06G0058000, EPlOGLG00000021284,
ORGLA02G0041600, ORGLA03G0235200, ORGLA03G0178300, ORGLA01G0114900, ORGLA03G0130600, ORGLA11G0115100, ORGLA01G0052800, EPlOGLG00000031669, ORGLA02G0182600, ORGLA07G0153300, ORGLA07G0039300, ORGLA07G0086200, ORGLA06G0112300, ORGLA05G0039300, ORGLA09G0064700, EPlOGLG00000009431, ORGLA01G0057100, ORGLA09G0022000, EPlOGLG00000029461, EPlOGLG00000012971, EPlOGLG00000016285, ORGLA08G0154000, ORGLA07G0263200, ORGLA01G0037500, ORGLA11G0128600,
ORGLA02G0270000, EPlOGLG00000034042, ORGLA10G0138400, ORGLA03G0134900, ORGLA06G0077800, ORGLA07G0194300, ORGLA04G0121000, ORGLA08G0128600, ORGLA06G0059200, ORGLA04G0277600, EPlOGLG00000026424, ORGLA05G0151200, ORGLA10G0096200, EPlOGLG00000036003, ORGLA03G0133400, ORGLA05G0141100, ORGLA07G0177600, ORGLA10G0119700, ORGLA02G0312000, ORGLA10G0140600, ORGLA04G0153000, ORGLA12G0194100, EPlOGLG00000035048, ORGLA12G0203300, ORGLA01G0130800,
ORGLA04G0246700, ORGLA12G0161400, ORGLA04G0142200, ORGLA02G0036900, ORGLA03G0189300, ORGLA05G0121200, ORGLA12G0126000, ORGLA11G0212300, ORGLA04G0038000, ORGLA04G0060000, EPlOGLG00000029416, ORGLA07G0256200, EPlOGLG00000029517, EPlOGLG00000025571, ORGLA05G0003900, EPlOGLG00000008147, ORGLA07G0228000, EPlOGLG00000018527, ORGLA04G0095200, ORGLA12G0080700, ORGLA01G0125900, ORGLA07G0123800, ORGLA04G0046200, EPlOGLG00000032652, ORGLA07G0210000,
ORGLA03G0052800, ORGLA07G0039700, EPlOGLG00000026976, ORGLA05G0248100, EPlOGLG00000001788, ORGLA03G0374300, ORGLA01G0046800, ORGLA12G0035200, ORGLA11G0189300, ORGLA01G0208000, ORGLA03G0345900, EPlOGLG00000017177, ORGLA01G0016700, ORGLA07G0257500, EPlOGLG00000010696, ORGLA01G0299400, EPlOGLG00000001420, ORGLA06G0087800, ORGLA01G0260300, ORGLA03G0017500, ORGLA12G0196500, ORGLA04G0140800, EPlOGLG00000030028, ORGLA01G0327700, ORGLA05G0238000,
EPlOGLG00000021881, ORGLA02G0343100, ORGLA10G0060700, ORGLA03G0402500, EPlOGLG00000018325, ORGLA07G0049400, EPlOGLG00000008247, ORGLA01G0167400, ORGLA03G0113400, ORGLA03G0213600, ORGLA02G0214200, EPlOGLG00000041083, ORGLA03G0240100, ORGLA05G0195900, ORGLA03G0052700, ORGLA03G0270300, ORGLA06G0152600, Ogl11g0039H06_23, EPlOGLG00000028646, ORGLA01G0178400, EPlOGLG00000003761, ORGLA07G0050400, EPlOGLG00000031742, ORGLA01G0023100, ORGLA03G0033400,
ORGLA08G0140500, EPlOGLG00000008595, ORGLA01G0294100, EPlOGLG00000026936, ORGLA03G0355500, EPlOGLG00000033560, EPlOGLG00000032770, ORGLA07G0092900, ORGLA12G0126400, ORGLA03G0380000, ORGLA01G0309100, ORGLA05G0174700, ORGLA08G0042100, ORGLA12G0039500, EPlOGLG00000033774, ORGLA08G0039600, ORGLA07G0201600, ORGLA03G0370400, ORGLA07G0091400, ORGLA05G0131300, ORGLA12G0036800, EPlOGLG00000003913, ORGLA02G0176000, ORGLA02G0225100, ORGLA12G0133100,
ORGLA11G0212000, EPlOGLG00000030019, EPlOGLG00000019967, ORGLA02G0238600, EPlOGLG00000027051, ORGLA09G0054300, EPlOGLG00000038661, ORGLA05G0160200, EPlOGLG00000005643, ORGLA07G0224100, ORGLA06G0180900, EPlOGLG00000020244, ORGLA07G0135100, ORGLA04G0212100, ORGLA03G0122700, ORGLA06G0022400, ORGLA07G0247200, EPlOGLG00000015759, ORGLA09G0135100, ORGLA05G0042700, ORGLA11G0028100, EPlOGLG00000034305, ORGLA05G0064000, ORGLA01G0392700, ORGLA08G0057900,
ORGLA03G0053300, ORGLA10G0033400, ORGLA11G0004400, ORGLA07G0267000, ORGLA02G0042800, EPlOGLG00000032989, ORGLA05G0001700, ORGLA02G0077700, ORGLA06G0000300, EPlOGLG00000002430, ORGLA04G0085700, ORGLA05G0240400, EPlOGLG00000027755, ORGLA09G0013100, ORGLA01G0083400, ORGLA04G0041300, ORGLA03G0390100, ORGLA02G0020100, ORGLA04G0268700, EPlOGLG00000028898, EPlOGLG00000032643, ORGLA06G0182600, EPlOGLG00000030119, EPlOGLG00000024506, ORGLA01G0295200,
ORGLA06G0107200, ORGLA04G0047800, EPlOGLG00000013336, ORGLA01G0245600, ORGLA08G0224700, ORGLA01G0055200, EPlOGLG00000024253, EPlOGLG00000027891, ORGLA09G0114500, ORGLA02G0073400, ORGLA06G0038000, ORGLA06G0232900, ORGLA10G0067200, ORGLA01G0393600, EPlOGLG00000037687, ORGLA05G0071600, ORGLA07G0186100, ORGLA08G0129900, EPlOGLG00000013446, ORGLA03G0384100, ORGLA06G0035600, ORGLA04G0145900, ORGLA07G0131100, ORGLA01G0155700, EPlOGLG00000032291,
EPlOGLG00000011643, ORGLA02G0238300, ORGLA07G0149400, ORGLA03G0246700, ORGLA11G0179200, ORGLA07G0239000, ORGLA02G0340300, ORGLA03G0381100, ORGLA07G0173400, ORGLA09G0044400, EPlOGLG00000024576, ORGLA11G0029400, ORGLA01G0153700, ORGLA07G0068500, ORGLA06G0212300, ORGLA09G0093700, ORGLA01G0091300, ORGLA09G0142400, ORGLA10G0062200, ORGLA02G0143300, ORGLA11G0033300, ORGLA03G0137800, EPlOGLG00000035892, EPlOGLG00000021919, ORGLA08G0179800,
EPlOGLG00000010373, EPlOGLG00000019254, ORGLA09G0083700, ORGLA04G0282000, ORGLA05G0099200, ORGLA12G0198400, ORGLA07G0146300, ORGLA01G0119200, EPlOGLG00000035748, EPlOGLG00000019842, ORGLA01G0058800, ORGLA05G0217500, EPlOGLG00000035352, ORGLA03G0017800, EPlOGLG00000002401, ORGLA03G0343000, ORGLA02G0239300, ORGLA07G0235300, ORGLA12G0051600, ORGLA06G0217300, ORGLA11G0125000, ORGLA12G0032800, ORGLA09G0157700, ORGLA03G0347900, ORGLA08G0021400,
ORGLA04G0082800, ORGLA08G0210100, ORGLA02G0262300, ORGLA08G0235200, ORGLA10G0092100, ORGLA09G0172200, ORGLA09G0107200, ORGLA01G0287500, ORGLA08G0128400, EPlOGLG00000021812, ORGLA07G0027800, ORGLA08G0012200, ORGLA03G0267800, ORGLA06G0192400, ORGLA06G0182400, ORGLA03G0328800, ORGLA12G0031700, ORGLA07G0154900, ORGLA07G0204400, ORGLA03G0077600, ORGLA12G0130500, ORGLA12G0182000, EPlOGLG00000015040, ORGLA06G0056700, EPlOGLG00000025273,
ORGLA08G0164400, ORGLA07G0125600, ORGLA03G0113000, ORGLA04G0179200, ORGLA06G0008600, ORGLA02G0315100, ORGLA12G0197500, ORGLA08G0193500, EPlOGLG00000034562, ORGLA01G0351100, ORGLA03G0325100, ORGLA01G0149800, ORGLA09G0045500, ORGLA12G0133400, ORGLA08G0200200, ORGLA03G0131900, ORGLA03G0363800, ORGLA03G0386700, ORGLA10G0034700, EPlOGLG00000033310, ORGLA03G0165200, EPlOGLG00000008845, ORGLA08G0032000, ORGLA04G0273800, ORGLA05G0071000,
ORGLA01G0215600, ORGLA12G0181000, ORGLA08G0091500, ORGLA06G0216700, ORGLA12G0142500, ORGLA04G0275600, ORGLA01G0245400, ORGLA07G0168500, EPlOGLG00000013617, ORGLA03G0292300, ORGLA02G0061600, ORGLA01G0082800, EPlOGLG00000031580, EPlOGLG00000035473, ORGLA03G0069600, ORGLA12G0102900, EPlOGLG00000036975, ORGLA12G0132700, ORGLA03G0100500, EPlOGLG00000014025, ORGLA02G0081700, ORGLA12G0180600, ORGLA04G0228100, ORGLA02G0219800, ORGLA03G0029800,
ORGLA01G0310600, ORGLA02G0096100, EPlOGLG00000029753, EPlOGLG00000021764, ORGLA07G0245600, EPlOGLG00000001878, ORGLA02G0008400, ORGLA04G0100300, ORGLA07G0025700, ORGLA10G0130400, ORGLA12G0138600, ORGLA06G0170200, ORGLA04G0270000, ORGLA09G0024800, EPlOGLG00000034960, ORGLA08G0200000, ORGLA02G0036100, ORGLA12G0135500, EPlOGLG00000010713, ORGLA03G0065100, ORGLA05G0236600, ORGLA05G0060300, ORGLA02G0321900, ORGLA03G0038600, ORGLA04G0100400,
EPlOGLG00000020535, ORGLA01G0140500, ORGLA08G0065300, EPlOGLG00000006581, ORGLA05G0021900, ORGLA05G0121000, ORGLA06G0059100, ORGLA01G0309400, ORGLA03G0210900, ORGLA07G0251100, ORGLA11G0144700, ORGLA09G0077300, ORGLA03G0112500, EPlOGLG00000029764, ORGLA02G0238700, ORGLA09G0123400, ORGLA02G0199400, EPlOGLG00000025632, ORGLA05G0226500, ORGLA02G0341200, ORGLA03G0153800, ORGLA09G0096000, ORGLA01G0332800, ORGLA05G0127600, ORGLA02G0216500,
ORGLA06G0169500, ORGLA03G0225500, ORGLA11G0148400, ORGLA01G0121800, ORGLA06G0238500, ORGLA02G0204100, ORGLA01G0186500, ORGLA04G0212500, ORGLA01G0219800, ORGLA12G0094800, ORGLA08G0165000, ORGLA05G0120100, ORGLA01G0206500, ORGLA07G0266800, ORGLA07G0039400, ORGLA03G0161000, ORGLA08G0157900, ORGLA04G0032800, ORGLA10G0121800, ORGLA06G0294900, ORGLA06G0177700, EPlOGLG00000008535, EPlOGLG00000028645, ORGLA05G0043900, ORGLA07G0254700,
ORGLA07G0255000, ORGLA05G0132000, ORGLA02G0081100, ORGLA01G0350700, ORGLA12G0011400, EPlOGLG00000001205, EPlOGLG00000007886, ORGLA07G0095100, ORGLA11G0122000, ORGLA01G0357000, EPlOGLG00000040924, ORGLA03G0167900, ORGLA09G0060900, ORGLA04G0068300, ORGLA03G0348300, ORGLA03G0016700, EPlOGLG00000038142, EPlOGLG00000001204, ORGLA06G0102900, EPlOGLG00000031752, ORGLA05G0138000, ORGLA04G0100100, EPlOGLG00000016250, ORGLA07G0226500, ORGLA10G0103600,
EPlOGLG00000034526, ORGLA01G0363300, ORGLA11G0181100, ORGLA11G0090000, ORGLA01G0105000, ORGLA06G0046100, ORGLA06G0293000, ORGLA08G0202200, EPlOGLG00000003505, ORGLA04G0126700, ORGLA06G0272700, ORGLA03G0220100, ORGLA02G0009100, ORGLA03G0176300, ORGLA01G0311900, ORGLA05G0138300, ORGLA08G0008600, ORGLA09G0165400, ORGLA06G0021200, ORGLA02G0089700, EPlOGLG00000020081, EPlOGLG00000029701, ORGLA09G0045000, ORGLA07G0054300, EPlOGLG00000034252,
ORGLA02G0232700, ORGLA07G0195300, ORGLA02G0037800, ORGLA01G0296400, ORGLA07G0086000, EPlOGLG00000033199, ORGLA11G0177800, ORGLA05G0094700, ORGLA02G0326700, ORGLA11G0199100, EPlOGLG00000018190, ORGLA08G0139200, ORGLA05G0112000, ORGLA09G0025000, ORGLA11G0223100, ORGLA06G0265200, ORGLA01G0167500, ORGLA07G0238900, ORGLA03G0076900, EPlOGLG00000001240, ORGLA10G0141000, ORGLA04G0262600, EPlOGLG00000012741, ORGLA03G0272100, ORGLA09G0161800,
ORGLA02G0196400, ORGLA10G0055600, EPlOGLG00000001906, ORGLA01G0353300, EPlOGLG00000024616, ORGLA01G0129700, ORGLA08G0005900, ORGLA05G0147300, ORGLA12G0078400, ORGLA03G0092700, ORGLA02G0028300, ORGLA06G0195600, EPlOGLG00000022033, ORGLA05G0131400, ORGLA10G0004200, EPlOGLG00000002480, ORGLA12G0161700, ORGLA05G0006600, EPlOGLG00000008542, ORGLA01G0305600, ORGLA03G0385500, ORGLA09G0077400, ORGLA02G0036300, ORGLA04G0200400, ORGLA06G0168300,
ORGLA07G0004800, ORGLA05G0116800, EPlOGLG00000034279, ORGLA03G0352600, ORGLA07G0105600, ORGLA11G0188500, ORGLA11G0048000, ORGLA08G0137200, ORGLA01G0159500, ORGLA10G0071500, ORGLA03G0072000, ORGLA12G0143300, ORGLA02G0297900, ORGLA10G0085600, EPlOGLG00000018043, EPlOGLG00000001994, EPlOGLG00000033996, ORGLA02G0287700, ORGLA08G0000400, EPlOGLG00000011478, ORGLA03G0074300, EPlOGLG00000027024, EPlOGLG00000021076, ORGLA06G0170000, EPlOGLG00000020543,
ORGLA02G0002400, EPlOGLG00000000154, ORGLA02G0026500, ORGLA08G0179400, ORGLA01G0288200, ORGLA06G0097800, ORGLA12G0115100, ORGLA09G0163000, ORGLA01G0349800, ORGLA05G0212500, ORGLA06G0056300, ORGLA09G0037700, ORGLA02G0359000, ORGLA10G0097100, ORGLA10G0063400, EPlOGLG00000032232, ORGLA03G0337500, ORGLA11G0010300, EPlOGLG00000038193, ORGLA12G0152300, EPlOGLG00000035079, EPlOGLG00000017123, ORGLA01G0330600, ORGLA07G0120900, ORGLA05G0145600,
EPlOGLG00000018844, ORGLA03G0324900, EPlOGLG00000031460, ORGLA11G0161400, ORGLA02G0062100, ORGLA01G0117900, ORGLA07G0172500, ORGLA06G0051700, ORGLA01G0167700, ORGLA04G0017200, ORGLA01G0262000, ORGLA05G0112300, ORGLA03G0372700, ORGLA02G0250500, ORGLA09G0128300, EPlOGLG00000019918, ORGLA12G0157300, ORGLA05G0190300, ORGLA07G0112700, ORGLA03G0119100, ORGLA01G0041900, ORGLA04G0217800, ORGLA12G0066200, ORGLA02G0179600, ORGLA11G0021200,
ORGLA04G0047100, ORGLA10G0125800, EPlOGLG00000022301, ORGLA01G0317400, eif(iso)4g, ORGLA05G0215700, ORGLA07G0048900, ORGLA06G0265800, ORGLA07G0117500, EPlOGLG00000014210, ORGLA03G0268200, ORGLA08G0100800, ORGLA01G0184200, EPlOGLG00000018878, EPlOGLG00000001934, ORGLA11G0190200, EPlOGLG00000005676, EPlOGLG00000001369, EPlOGLG00000020518, ORGLA09G0181900, ORGLA01G0380000, ORGLA07G0072600, EPlOGLG00000004019, ORGLA12G0012500, EPlOGLG00000024535,
ORGLA07G0251000, ORGLA01G0412300, ORGLA05G0209600, ORGLA03G0332500, ORGLA07G0112300, ORGLA04G0063800, EPlOGLG00000037393, ORGLA01G0404400, EPlOGLG00000022124, ORGLA03G0004200, ORGLA09G0152500, EPlOGLG00000033776, ORGLA01G0230700, ORGLA08G0152900, ORGLA10G0054200, ORGLA05G0101600, ORGLA05G0126000, EPlOGLG00000022554, ORGLA04G0011200, ORGLA07G0128400, EPlOGLG00000040661, ORGLA06G0024400, ORGLA05G0227000, ORGLA04G0256100, ORGLA01G0073600,
ORGLA02G0243000, ORGLA10G0018700, ORGLA09G0033900, EPlOGLG00000011708, ORGLA07G0023900, EPlOGLG00000014663, ORGLA05G0227400, ORGLA10G0007500, ORGLA04G0240000, ORGLA01G0143100, ORGLA12G0090000, ORGLA08G0022800, ORGLA04G0144200, EPlOGLG00000031818, EPlOGLG00000022625, ORGLA07G0067300, ORGLA08G0136200, ORGLA02G0147700, EPlOGLG00000010131, ORGLA03G0234300, ORGLA02G0090100, ORGLA02G0280100, ORGLA02G0293800, ORGLA11G0030600, ORGLA09G0070100
